# Acute myeloid leukemia - Panthera pardus (leopard)
KEGG pathway ppad05221
Organism: Panthera pardus (leopard) (Eukaryotes > Animals > Mammals > Carnivora)
Derived from the reference map by orthology, which does not show that the pathway is active here.
Class: Human Diseases > Cancer: specific types

[Interactions and regulation (reference wiring, genes placed by orthology)]
* KIT activates PIK3CB group (PIK3CB, PIK3CD, PIK3CA, PIK3R2, PIK3R3, PIK3R1), GRB2 and STAT3/STAT5A/109258541 [STAT5B].
* GRB2 activates SOS1/SOS2.
* SOS1/SOS2 activates HRAS/KRAS/NRAS.
* HRAS/KRAS/NRAS activates PIK3CB group and BRAF/RAF1/ARAF.
* PIK3CB group is linked to AKT3/AKT2/AKT1 via Phosphatidylinositol-3,4,5-trisphosphate.
* AKT3/AKT2/AKT1 activates CHUK group (CHUK, IKBKB, IKBKG, 109261721 [IKBKG]) and MTOR by phosphorylation.
* AKT3/AKT2/AKT1 inhibits BAD by phosphorylation.
* CHUK group acts indirectly on NFKB1/RELA.
* MTOR activates RPS6KB2/RPS6KB1.
* MTOR inhibits EIF4EBP1.
* BRAF/RAF1/ARAF activates MAP2K1/MAP2K2 by phosphorylation.
* MAP2K1/MAP2K2 activates MAPK1/MAPK3 by phosphorylation.
* STAT3/STAT5A/109258541 [STAT5B] induces expression of PIM1 and PIM2.
* FLT3 activates PIK3CB group, GRB2 and STAT3/STAT5A/109258541 [STAT5B].
* FLT3 inhibits CEBPA and SPI1.
* SPI1 has lost its interaction with CD14, ITGAM and FCGR1A.
* CEBPA has lost its interaction with PER2.
* NRAS activates PIK3CB group and BRAF/RAF1/ARAF.
* KRAS activates PIK3CB group and BRAF/RAF1/ARAF.
* RUNX1 has lost its interaction with CSF1R, MPO, CSF2 and IL3.
* RUNX1/RUNX1T1 inhibits CEBPA and SPI1.
* RUNX1/RUNX1T1 induces expression of JUP.
* JUP induces expression of CCND1, MYC and PPARD.
* JUP binds TCF7 group (TCF7, TCF7L1, TCF7L2, LEF1).
* SPI1 has lost its interaction with CSF1R.
* RARA/PML induces expression of CCNA2/CCNA1, JUP, RARA/ZBTB16 and MYC.
* RARA/PML inhibits SPI1.
* RARA/PML represses expression of CEBPE and BCL2A1.
* RARA/ZBTB16 induces expression of CCNA2/CCNA1 and JUP.
* RARA/ZBTB16 represses expression of DUSP6.

[Genes]
* PIK3CB (109259912): phosphatidylinositol 4,5-bisphosphate 3-kinase catalytic subunit beta isoform [K00922; EC 2.7.1.153]
* PIK3CD (109274075): phosphatidylinositol 4,5-bisphosphate 3-kinase catalytic subunit delta isoform isoform X1 [K00922; EC 2.7.1.153]
* PIK3CA (109275159): phosphatidylinositol 4,5-bisphosphate 3-kinase catalytic subunit alpha isoform [K00922; EC 2.7.1.153]
* BAD (109246663): bcl2-associated agonist of cell death [K02158]
* BCL2A1 (109273563): bcl-2-related protein A1 [K02162]
* NFKB1 (109247385): nuclear factor NF-kappa-B p105 subunit isoform X1 [K02580]
* TCF7 (109250863): transcription factor 7 isoform X1 [K02620]
* PER2 (109264827): period circadian protein homolog 2 isoform X1 [K02633]
* PIK3R2 (109247606): phosphatidylinositol 3-kinase regulatory subunit beta [K02649]
* PIK3R3 (109266953): phosphatidylinositol 3-kinase regulatory subunit gamma [K02649]
* PIK3R1 (109275060): phosphatidylinositol 3-kinase regulatory subunit alpha isoform X1 [K02649]
* HRAS (109259759): GTPase HRas [K02833]
* SOS1 (109265500): son of sevenless homolog 1 isoform X1 [K03099]
* SOS2 (109268505): son of sevenless homolog 2 isoform X1 [K03099]
* GRB2 (109276940): growth factor receptor-bound protein 2 [K04364]
* BRAF (109269114): serine/threonine-protein kinase B-raf isoform X1 [K04365; EC 2.7.11.1]
* RAF1 (109257492): RAF proto-oncogene serine/threonine-protein kinase isoform X1 [K04366; EC 2.7.11.1]
* MAP2K1 (109262816): dual specificity mitogen-activated protein kinase kinase 1 isoform X1 [K04368; EC 2.7.12.2]
* MAP2K2 (109255967): dual specificity mitogen-activated protein kinase kinase 2 isoform X1 [K04369; EC 2.7.12.2]
* MAPK1 (109259699): mitogen-activated protein kinase 1 [K04371; EC 2.7.11.24]
* MAPK3 (109261343): mitogen-activated protein kinase 3 [K04371; EC 2.7.11.24]
* MYC (109273136): myc proto-oncogene protein [K04377]
* CD14 (109252176): monocyte differentiation antigen CD14 [K04391]
* AKT3 (109251379): RAC-gamma serine/threonine-protein kinase isoform X1 [K04456; EC 2.7.11.1]
* AKT2 (109256570): RAC-beta serine/threonine-protein kinase [K04456; EC 2.7.11.1]
* AKT1 (109257810): RAC-alpha serine/threonine-protein kinase isoform X1 [K04456; EC 2.7.11.1]
* CHUK (109272766): inhibitor of nuclear factor kappa-B kinase subunit alpha isoform X1 [K04467; EC 2.7.11.10]
* TCF7L1 (109263707): transcription factor 7-like 1 isoform X1 [K04490]
* TCF7L2 (109272915): transcription factor 7-like 2 isoform X1 [K04491]
* LEF1 (109247814): lymphoid enhancer-binding factor 1 isoform X1 [K04492]
* CCND1 (109246902): G1/S-specific cyclin-D1 [K04503]
* PPARD (109271495): peroxisome proliferator-activated receptor delta isoform X1 [K04504]
* RPS6KB2 (109246850): ribosomal protein S6 kinase beta-2 isoform X1 [K04688; EC 2.7.11.1]
* RPS6KB1 (109256121): ribosomal protein S6 kinase beta-1 isoform X1 [K04688; EC 2.7.11.1]
* STAT3 (109258518): signal transducer and activator of transcription 3 isoform X1 [K04692]
* PIM1 (109271542): serine/threonine-protein kinase pim-1 [K04702; EC 2.7.11.1]
* RELA (109246747): transcription factor p65 isoform X1 [K04735]
* IL3 (109250815): interleukin-3 [K04736]
* CSF1R (109275945): macrophage colony-stimulating factor 1 receptor [K05090; EC 2.7.10.1]
* KIT (109278960): mast/stem cell growth factor receptor Kit isoform X1 [K05091; EC 2.7.10.1]
* FLT3 (109266125): receptor-type tyrosine-protein kinase FLT3 isoform X1 [K05092; EC 2.7.10.1]
* CSF2 (109250814): granulocyte-macrophage colony-stimulating factor [K05427]
* ITGAM (109259037): integrin alpha-M isoform X1 [K06461]
* FCGR1A (109257074): LOW QUALITY PROTEIN: high affinity immunoglobulin gamma Fc receptor I-like [K06498]
* CCNA2 (109248839): cyclin-A2 [K06627]
* CCNA1 (109266040): cyclin-A1 isoform X1 [K06627]
* MTOR (109274103): serine/threonine-protein kinase mTOR [K07203; EC 2.7.11.1]
* EIF4EBP1 (109262313): eukaryotic translation initiation factor 4E-binding protein 1 isoform X1 [K07205]
* IKBKB (109262264): inhibitor of nuclear factor kappa-B kinase subunit beta isoform X1 [K07209; EC 2.7.11.10]
* IKBKG (109261148): NF-kappa-B essential modulator [K07210]
* 109261721: NF-kappa-B essential modulator-like [K07210]
* KRAS (109268745): GTPase KRas isoform X1 [K07827]
* NRAS (109272105): GTPase NRas [K07828]
* RUNX1 (109249750): runt-related transcription factor 1 isoform X1 [K08367]
* RARA (109247445): retinoic acid receptor alpha isoform X1 [K08527]
* PIM2 (109248082): serine/threonine-protein kinase pim-2 [K08806; EC 2.7.11.1]
* ARAF (109248156): serine/threonine-protein kinase A-Raf [K08845; EC 2.7.11.1]
* CEBPA (109251606): CCAAT/enhancer-binding protein alpha [K09055]
* SPI1 (109245121): transcription factor PU.1 isoform X1 [K09438]
* CEBPE (109255033): CCAAT/enhancer-binding protein epsilon isoform X1 [K10051]
* RUNX1T1 (109269481): protein CBFA2T1 isoform X1 [K10053]
* PML (109262710): protein PML isoform X1 [K10054; EC 2.3.2.-]
* ZBTB16 (109278625): zinc finger and BTB domain-containing protein 16 [K10055]
* JUP (109258560): junction plakoglobin [K10056]
* MPO (109247205): myeloperoxidase isoform X1 [K10789; EC 1.11.2.2]
* STAT5A (109258519): signal transducer and activator of transcription 5A [K11223]
* 109258541: signal transducer and activator of transcription 5B [K11224]
* DUSP6 (109265302): dual specificity protein phosphatase 6 [K21946; EC 3.1.3.16, 3.1.3.48]
